Organism: Centipeda timonae. Proteins placed by automatic annotation (unreviewed entries).

Sub-pathway: AMP from IMP
Step 1 of 2: adenylosuccinate synthase (EC 6.3.4.4). Genes: purA (H1B31_01495, A0A7G7VKL9)
  IMP + L-aspartate + GTP = N(6)-(1,2-dicarboxyethyl)-AMP + GDP + phosphate + 2 H(+) [RHEA:15753]
Step 2 of 2: adenylosuccinate lyase (EC 4.3.2.2). Genes: H1B31_01490 (A0A7G7VKL8)
  N(6)-(1,2-dicarboxyethyl)-AMP = fumarate + AMP [RHEA:16853]
  (2S)-2-[5-amino-1-(5-phospho-beta-D-ribosyl)imidazole-4-carboxamido]succinate = 5-amino-1-(5-phospho-beta-D-ribosyl)imidazole-4-carboxamide + fumarate [RHEA:23920]

Pathway: AMP biosynthesis via de novo pathway (purine metabolism) in Centipeda timonae.
